Pathway: Propanoate metabolism - Neobacillus mesonae
KEGG pathway nmk00640
Organism: Neobacillus mesonae (Prokaryotes > Bacteria > Bacilli > Neobacillus)
Genes are placed on KEGG's reference pathway by orthology. The organism may not use every step.
Class: Metabolism > Carbohydrate metabolism

## Propanoyl-CoA metabolism, propanoyl-CoA => succinyl-CoA (module M00741, partly present)
(1) Propanoyl-CoA => (S)-Methylmalonyl-CoA. ATP + Propanoyl-CoA + HCO3- <=> ADP + Orthophosphate + (S)-Methylmalonyl-CoA (R01859, EC 6.4.1.3). Catalysed by propionyl-CoA carboxylase beta subunit: CHR53_19350.
(2) (S)-Methylmalonyl-CoA <=> (R)-Methylmalonyl-CoA. (R)-Methylmalonyl-CoA <=> (S)-Methylmalonyl-CoA (R02765, EC 5.1.99.1). Catalysed by methylmalonyl-CoA/ethylmalonyl-CoA epimerase: mce (CHR53_19355).
(3) (R)-Methylmalonyl-CoA <=> Succinyl-CoA (R00833, EC 5.4.99.2). Catalysed by methylmalonyl-CoA mutase: CHR53_19395, CHR53_19400.

## Further reactions
- Propanoyl-CoA <=> Propenoyl-CoA. Electron-transferring flavoprotein + Propanoyl-CoA <=> Reduced electron-transferring flavoprotein + Propenoyl-CoA (R04432, EC 1.3.8.1). Catalysed by butyryl-CoA dehydrogenase: CHR53_27210.
- Propenoyl-CoA <=> 3-Hydroxypropionyl-CoA. 3-Hydroxypropionyl-CoA <=> Propenoyl-CoA + H2O (R03045, EC 4.2.1.17). Catalysed by enoyl-CoA hydratase: CHR53_20310.
- 3-Oxopropanoate => Acetyl-CoA. 3-Oxopropanoate + CoA + NAD+ <=> Acetyl-CoA + CO2 + NADH + H+ (R00705, EC 1.2.1.18, 1.2.1.27). Catalysed by malonate-semialdehyde dehydrogenase (acetylating) / methylmalonate-semialdehyde dehydrogenase: mmsA (CHR53_13780).
- 3-Oxopropanoate => Acetyl-CoA. 3-Oxopropanoate + CoA + NADP+ <=> Acetyl-CoA + CO2 + NADPH + H+ (R00706, EC 1.2.1.18). Catalysed by malonate-semialdehyde dehydrogenase (acetylating) / methylmalonate-semialdehyde dehydrogenase: mmsA.
- Propanoyl-CoA <=> Propionyladenylate. Propionyladenylate + CoA <=> AMP + Propanoyl-CoA (R00926, EC 6.2.1.1). Catalysed by acetyl-CoA synthetase: CHR53_21395, CHR53_21450.
- Propionyladenylate <=> Propanoate. ATP + Propanoate <=> Diphosphate + Propionyladenylate (R01354, EC 6.2.1.1). Catalysed by acetyl-CoA synthetase: CHR53_21395, CHR53_21450.
- Propanoate <=> Propanoyl-CoA. ATP + Propanoate + CoA <=> ADP + Orthophosphate + Propanoyl-CoA (R00920, EC 6.2.1.13). Catalysed by acetate---CoA ligase (ADP-forming): CHR53_16050.
- Propanoyl-CoA => 2-Oxobutanoate. 2 Oxidized ferredoxin + 2-Oxobutanoate + CoA <=> 2 Reduced ferredoxin + Propanoyl-CoA + CO2 + 2 H+ (R01199, EC 1.2.7.1). Catalysed by pyruvate ferredoxin oxidoreductase alpha subunit: CHR53_08635; pyruvate ferredoxin oxidoreductase gamma subunit: CHR53_08630.
- Propanoyl phosphate <=> Propanoyl-CoA. Propanoyl-CoA + Orthophosphate <=> Propanoyl phosphate + CoA (R00921, EC 2.3.1.8). Catalysed by phosphate acetyltransferase: pta (CHR53_27315); putative phosphotransacetylase: CHR53_16745, CHR53_16865.
- Thiamin diphosphate + 2-Oxobutanoate => 2-(alpha-Hydroxypropyl)thiamine diphosphate. 2-Oxobutanoate + Thiamin diphosphate <=> 2-(alpha-Hydroxypropyl)thiamine diphosphate + CO2 (R10996, EC 1.2.4.4). Catalysed by 2-oxoisovalerate dehydrogenase E1 component subunit alpha: pdhA (CHR53_20480), CHR53_19415; 2-oxoisovalerate dehydrogenase E1 component subunit beta: CHR53_19410, CHR53_20475.
- 2-(alpha-Hydroxypropyl)thiamine diphosphate + Enzyme N6-(lipoyl)lysine <=> Enzyme N6-(S-propyldihydrolipoyl)lysine + Thiamin diphosphate (R10997, EC 1.2.4.4). Catalysed by 2-oxoisovalerate dehydrogenase E1 component subunit alpha: pdhA, CHR53_19415; 2-oxoisovalerate dehydrogenase E1 component subunit beta: CHR53_19410, CHR53_20475.
- Enzyme N6-(S-propyldihydrolipoyl)lysine => Enzyme N6-(dihydrolipoyl)lysine + Propanoyl-CoA. Propanoyl-CoA + Enzyme N6-(dihydrolipoyl)lysine <=> CoA + Enzyme N6-(S-propyldihydrolipoyl)lysine (R10998, EC 2.3.1.168). Catalysed by 2-oxoisovalerate dehydrogenase E2 component (dihydrolipoyl transacylase): CHR53_19405, CHR53_20470.
- Enzyme N6-(dihydrolipoyl)lysine => Enzyme N6-(lipoyl)lysine. Enzyme N6-(dihydrolipoyl)lysine + NAD+ <=> Enzyme N6-(lipoyl)lysine + NADH + H+ (R07618, EC 1.8.1.4). Catalysed by dihydrolipoyl dehydrogenase: lpdA (CHR53_08905), lpdA (CHR53_13925), lpdA (CHR53_16485), lpdA (CHR53_19420).
- Propanoate <=> Propanoyl-CoA. Acetyl-CoA + Propanoate <=> Acetate + Propanoyl-CoA (R00928, EC 2.8.3.1). Catalysed by propionate CoA-transferase: CHR53_26275, CHR53_26285, CHR53_26320.
- Propanoate <=> Propanoyl phosphate. ATP + Propanoate <=> ADP + Propanoyl phosphate (R01353, EC 2.7.2.1). Catalysed by acetate kinase: CHR53_21350.
- beta-Alanine <=> 3-Oxopropanoate. beta-Alanine + 2-Oxoglutarate <=> 3-Oxopropanoate + L-Glutamate (R00908, EC 2.6.1.19). Catalysed by 4-aminobutyrate aminotransferase / (S)-3-amino-2-methylpropionate transaminase / 5-aminovalerate transaminase: CHR53_04680, gabT (CHR53_14265), CHR53_15390, CHR53_22125.
- Acetyl-CoA => Malonyl-CoA. ATP + Acetyl-CoA + HCO3- <=> ADP + Orthophosphate + Malonyl-CoA (R00742, EC 6.4.1.2). Catalysed by acetyl-CoA carboxylase, biotin carboxylase subunit: CHR53_09160, accC (CHR53_19515); acetyl-CoA carboxylase carboxyl transferase subunit alpha: accA (CHR53_21255); acetyl-CoA carboxylase carboxyl transferase subunit beta: CHR53_21260; acetyl-CoA carboxylase biotin carboxyl carrier protein: CHR53_09165, accB (CHR53_19520), CHR53_17195.
- (S)-Methylmalonate semialdehyde => Propanoyl-CoA. (S)-Methylmalonate semialdehyde + CoA + NAD+ <=> Propanoyl-CoA + CO2 + NADH + H+ (R00935, EC 1.2.1.27). Catalysed by malonate-semialdehyde dehydrogenase (acetylating) / methylmalonate-semialdehyde dehydrogenase: mmsA.
- Succinate <=> Succinyl-CoA. ATP + Succinate + CoA <=> ADP + Orthophosphate + Succinyl-CoA (R00405, EC 6.2.1.5). Catalysed by succinyl-CoA synthetase alpha subunit: CHR53_09620, CHR53_14030; succinyl-CoA synthetase beta subunit: CHR53_09615, CHR53_14035.
- 2-Hydroxybutanoic acid <=> 2-Oxobutanoate. 2-Hydroxybutanoic acid + NAD+ <=> 2-Oxobutanoate + NADH + H+ (R01000, EC 1.1.1.27). Catalysed by L-lactate dehydrogenase: CHR53_04725, CHR53_19830.
- Glycerone phosphate => Methylglyoxal. Glycerone phosphate <=> Methylglyoxal + Orthophosphate (R01016, EC 4.2.3.3). Catalysed by methylglyoxal synthase: mgsA (CHR53_18745).
- Hydroxyacetone => Propane-1,2-diol. Propane-1,2-diol + NAD+ <=> Hydroxyacetone + NADH + H+ (R10717, EC 1.1.1.6). Catalysed by glycerol dehydrogenase: CHR53_16625.
- (S)-Lactaldehyde <=> Methylglyoxal. (S)-Lactaldehyde + NADP+ <=> Methylglyoxal + NADPH + H+ (R02260, EC 1.1.1.283). Catalysed by methylglyoxal/glyoxal reductase: CHR53_10680, CHR53_16300.
- (S)-Lactaldehyde <=> Methylglyoxal. (S)-Lactaldehyde + NAD+ <=> Methylglyoxal + NADH + H+ (R10715, EC 1.1.1.6). Catalysed by glycerol dehydrogenase: CHR53_16625.
- (S)-Lactate <=> Lactoyl-CoA. Lactoyl-CoA + Propanoate <=> (S)-Lactate + Propanoyl-CoA (R01449, EC 2.8.3.1). Catalysed by propionate CoA-transferase: CHR53_26275, CHR53_26285, CHR53_26320.

## Compounds on the reference map, across all species
Acetyl-CoA; Succinate; Thiamin diphosphate; Malonyl-CoA; Succinyl-CoA; beta-Alanine; Propanoyl-CoA; 2-Oxobutanoate; Glycerone phosphate; Propanoate; (S)-Lactate; 3-Oxopropanoate; (S)-Lactaldehyde; Propanal; Acrylic acid; Methylglyoxal; Propane-1,2-diol; (S)-Methylmalonyl-CoA; Propynoate; Lactoyl-CoA; Propenoyl-CoA; 3-Hydroxypropanoate; (R)-Methylmalonyl-CoA; Methylmalonate; 2-Methylcitrate; beta-Alanyl-CoA; Propanoyl phosphate; (Z)-But-2-ene-1,2,3-tricarboxylate; (2S,3R)-3-Hydroxybutane-1,2,3-tricarboxylate; Hydroxyacetone; 3-Hydroxypropionyl-CoA; Propane-1-ol; Propionyladenylate; 2-Hydroxybutanoic acid; 3-Oxopropionyl-CoA; (S)-Methylmalonate semialdehyde; Enzyme N6-(lipoyl)lysine; Enzyme N6-(dihydrolipoyl)lysine; 2-(alpha-Hydroxypropyl)thiamine diphosphate; Enzyme N6-(S-propyldihydrolipoyl)lysine; 2-Methyl-trans-aconitate

## Related pathways
- Glycolysis / Gluconeogenesis; Citrate cycle (TCA cycle); Glycine, serine and threonine metabolism; Cysteine and methionine metabolism; Valine, leucine and isoleucine degradation; beta-Alanine metabolism; Pyruvate metabolism; C5-Branched dibasic acid metabolism; Pantothenate and CoA biosynthesis
